Organism: Aestuariivirga litoralis. Proteins placed by automatic annotation (unreviewed entries).

Sub-pathway: L-homocysteine from O-succinyl-L-homoserine
Step 1 of 1. Genes: metZ (DK847_10835, A0A2W2BTZ7)
  O-succinyl-L-homoserine + hydrogen sulfide = L-homocysteine + succinate [RHEA:27826]

Sub-pathway: L-homoserine from L-aspartate
Step 1 of 3: aspartate kinase (EC 2.7.2.4). Genes: DK847_19750 (A0A2W2B4Z4)
  L-aspartate + ATP = 4-phospho-L-aspartate + ADP [RHEA:23776]
Step 2 of 3: aspartate-semialdehyde dehydrogenase (EC 1.2.1.11). Genes: asd (DK847_07020, A0A2W2BR71)
  L-aspartate 4-semialdehyde + phosphate + NADP(+) = 4-phospho-L-aspartate + NADPH + H(+) [RHEA:24284]

Sub-pathway: O-acetyl-L-homoserine from L-homoserine
Step 1 of 1: homoserine O-acetyltransferase (EC 2.3.1.31). Genes: metAA (DK847_02300, A0A2W2BYW9)
  L-homoserine + acetyl-CoA = O-acetyl-L-homoserine + CoA [RHEA:13701]

Not placed at a step:
Other members. Genes: DK847_14160 (A0A2W2AL98)

Pathway: L-methionine biosynthesis via de novo pathway (amino-acid biosynthesis) in Aestuariivirga litoralis.
